# Protein biosynthesis > organelle machinery > mitochondrial ribosome > large ribosomal subunit proteome > component mtRPL14

Organism: Oryza sativa ssp. japonica
Source: MapMan bin assignment (PLAZA 5.0)

Genes assigned to this bin (1):
- LOC4352797 (large ribosomal subunit protein uL14mz)

Identifier: 17.7.1.1.13
Parent bin: Protein biosynthesis > organelle machinery > mitochondrial ribosome > large ribosomal subunit proteome
